Organism: Aphelocoma coerulescens. Proteins placed by automatic annotation (unreviewed entries).

Sub-pathway: glutaryl-CoA from L-lysine
Step 1 of 6: saccharopine dehydrogenase (NAD(+), L-glutamate-forming) (EC 1.5.1.9); saccharopine dehydrogenase (NADP(+), L-lysine-forming) (EC 1.5.1.8). Genes: Aass (APHCOE_R12076, A0A7K7BK17)
  L-saccharopine + NAD(+) + H2O = (S)-2-amino-6-oxohexanoate + L-glutamate + NADH + H(+) [RHEA:24520]
  L-saccharopine + NADP(+) + H2O = L-lysine + 2-oxoglutarate + NADPH + H(+) [RHEA:19373]

Not placed at a step:
Other members. Genes: Dlst (APHCOE_R13848, A0A7K7BK22)

Pathway: L-lysine degradation via saccharopine pathway (amino-acid degradation) in Aphelocoma coerulescens.
